CDP-diacylglycerol biosynthesis in Sunxiuqinia dokdonensis

Class: Phospholipid metabolism. Proteins placed by automatic annotation (unreviewed entries).

Sub-pathway: CDP-diacylglycerol from sn-glycerol 3-phosphate
Step 3 of 3: phosphatidate cytidylyltransferase (EC 2.7.7.41). Genes: NC99_06520 (A0A0L8VDS7)
  a 1,2-diacyl-sn-glycero-3-phosphate + CTP + H(+) = a CDP-1,2-diacyl-sn-glycerol + diphosphate [RHEA:16229]
